Pentose and glucuronate interconversion in Flavihumibacter solisilvae

Class: Carbohydrate metabolism. Proteins placed by automatic annotation (unreviewed entries).

Member: mannonate dehydratase (EC 4.2.1.8). Genes: uxuA (OI18_08270, A0A0C1L4N4)
  D-mannonate = 2-dehydro-3-deoxy-D-gluconate + H2O [RHEA:20097]
Member: glucuronate isomerase (EC 5.3.1.12). Genes: uxaC (OI18_04050, A0A0C1L881)
  aldehydo-D-galacturonate = keto-D-tagaturonate [RHEA:27702]
  D-glucuronate = D-fructuronate [RHEA:13049]
